Organism: Hesseltinella vesiculosa. Proteins placed by automatic annotation (unreviewed entries).

Sub-pathway: CDP-diacylglycerol from sn-glycerol 3-phosphate
Step 3 of 3: phosphatidate cytidylyltransferase (EC 2.7.7.41). Genes: DM01DRAFT_1386851 (A0A1X2G4E8), DM01DRAFT_1317319 (A0A1X2GUH3), DM01DRAFT_255972 (A0A1X2GWE8)
  a 1,2-diacyl-sn-glycero-3-phosphate + CTP + H(+) = a CDP-1,2-diacyl-sn-glycerol + diphosphate [RHEA:16229]

Not placed at a step:
Other members. Genes: DM01DRAFT_1334852 (A0A1X2GKX0)

Pathway: CDP-diacylglycerol biosynthesis (phospholipid metabolism) in Hesseltinella vesiculosa.
